Tricarboxylic acid cycle in Apilactobacillus bombintestini

Class: Carbohydrate metabolism. Proteins placed by automatic annotation (unreviewed entries).

Sub-pathway: (S)-malate from fumarate
Step 1 of 1: fumarate hydratase (EC 4.2.1.2). Genes: fumC (D7I45_00975, A0A387ARY8)
  (S)-malate = fumarate + H2O [RHEA:12460]
